Riboflavin metabolism - Terrirhizobium terrae
KEGG pathway asit00740
Organism: Terrirhizobium terrae (Prokaryotes > Bacteria > Alphaproteobacteria > Terrirhizobium)
Derived from the reference map by orthology, which does not show that the pathway is active here.
Class: Metabolism > Metabolism of cofactors and vitamins

## Reactions
* GTP => 2,5-Diamino-6-(5-phospho-D-ribosylamino)pyrimidin-4(3H)-one. GTP + 4 H2O <=> Formate + 2,5-Diamino-6-(5-phospho-D-ribosylamino)pyrimidin-4(3H)-one + 2 Orthophosphate (R00425, EC 3.5.4.25). Catalysed by 3,4-dihydroxy 2-butanone 4-phosphate synthase / GTP cyclohydrolase II: ribB (N7E02_20245).
* D-Ribulose 5-phosphate => L-3,4-Dihydroxybutan-2-one 4-phosphate. D-Ribulose 5-phosphate <=> L-3,4-Dihydroxybutan-2-one 4-phosphate + Formate (R07281, EC 4.1.99.12). Catalysed by 3,4-dihydroxy 2-butanone 4-phosphate synthase / GTP cyclohydrolase II: ribB.
* 5-Amino-6-(1-D-ribitylamino)uracil + L-3,4-Dihydroxybutan-2-one 4-phosphate => 6,7-Dimethyl-8-(D-ribityl)lumazine. 5-Amino-6-(1-D-ribitylamino)uracil + L-3,4-Dihydroxybutan-2-one 4-phosphate <=> 6,7-Dimethyl-8-(D-ribityl)lumazine + 2 H2O + Orthophosphate (R04457, EC 2.5.1.78). Catalysed by 6,7-dimethyl-8-ribityllumazine synthase: ribH (N7E02_22905).
* 6,7-Dimethyl-8-(D-ribityl)lumazine => Riboflavin. 2 6,7-Dimethyl-8-(D-ribityl)lumazine <=> Riboflavin + 5-Amino-6-(1-D-ribitylamino)uracil (R00066, EC 2.5.1.9). Catalysed by riboflavin synthase: N7E02_22900.
